Organism: Sediminihabitans luteus. Proteins placed by automatic annotation (unreviewed entries).

Member: phosphatidylglycerol--prolipoprotein diacylglyceryl transferase (EC 2.5.1.145). Genes: lgt (CLV28_1837, A0A2M9CR75)
  L-cysteinyl-[prolipoprotein] + a 1,2-diacyl-sn-glycero-3-phospho-(1'-sn-glycerol) = an S-1,2-diacyl-sn-glyceryl-L-cysteinyl-[prolipoprotein] + sn-glycerol 1-phosphate + H(+) [RHEA:56712]

Pathway: lipoprotein biosynthesis (diacylglyceryl transfer) (protein modification) in Sediminihabitans luteus.
